Carbohydrate-active enzymes of one genome, by CAZy family (locus or protein name [GenBank protein]).
Glycoside Hydrolases (GH) in 45 proteins; GlycosylTransferases (GT) in 35 proteins; Polysaccharide Lyases (PL) in 2 proteins; Carbohydrate Esterases (CE) in 6 proteins; Carbohydrate-Binding Modules (CBM) in 13 proteins

GH3
  NQS37_15350 [UYR03508.1]
  NQS37_14100 (NagZ) [UYR01422.1]
GH5
  NQS37_24770 [UYR04243.1]
GH6+CBM2
  NQS37_18980 [UYR04736.1]
  NQS37_18710 [UYR04686.1]
GH13
  NQS37_24485 (TreS) [UYR04191.1]
  NQS37_24510 (TreY) [UYR04196.1]
GH15
  NQS37_20385 [UYR04988.1]
GH18+CBM5
  NQS37_24300 [UYR04158.1]
GH23
  NQS37_02400 [UYR03398.1]
  NQS37_06235 [UYR03010.1]
  NQS37_15660 [UYR01708.1]
  NQS37_14570 [UYR01512.1]
  NQS37_08520 [UYR00419.1]
GH23+CBM50
  NQS37_10490 [UYR00774.1]
GH24
  NQS37_14970 [UYR01585.1]
GH28
  NQS37_21070 [UYR03553.1]
  NQS37_21305 [UYR03599.1]
  NQS37_11755 [UYR01006.1]
GH31
  NQS37_14005 [UYR01407.1]
GH32
  NQS37_18900 [UYR04721.1]
GH37
  NQS37_24290 (TreA) [UYR04156.1]
GH73
  NQS37_23885 (FlgJ) [UYR04083.1]
GH77
  NQS37_24505 (MalQ) [UYR04195.1]
GH102
  NQS37_05905 [UYR02954.1]
GH103
  NQS37_22405 [UYR03805.1]
  NQS37_14790 (MltB) [UYR01553.1]
GH104
  NQS37_11445 [UYR00951.1]
GH135
  NQS37_16555 [UYR04294.1]
GH166+CE21
  NQS37_08595 [UYR00431.1]
  NQS37_04360 [UYR02671.1]
GH186
  NQS37_04930 [UYR02775.1]
  NQS37_05740 [UYR02921.1]
  NQS37_24375 [UYR04170.1]
GH191
  NQS37_08735 [UYR00458.1]
GHnc
  NQS37_21265 [UYR03591.1]
  NQS37_22555 [UYR03835.1]
  NQS37_05800 [UYR02933.1]
  NQS37_20715 (MltG) [UYR05052.1]
GHnc+GH13
  NQS37_24480 [UYR04190.1]
GT1
  NQS37_06800 [UYR03114.1]
GT2
  NQS37_23700 [UYR04050.1]
  NQS37_24240 (PgaC) [UYR04148.1]
  NQS37_23805 [UYR05131.1]
  NQS37_12710 [UYR01178.1]
  NQS37_08950 [UYR00499.1]
  NQS37_08940 [UYR00497.1]
  NQS37_15770 [UYR01726.1]
  NQS37_15775 [UYR01727.1]
  NQS37_05735 (MdoH) [UYR02920.1]
  NQS37_00540 [UYR01961.1]
  NQS37_08945 [UYR00498.1]
GT4
  NQS37_19970 [UYR04914.1]
  NQS37_19950 [UYR04910.1]
  NQS37_09560 [UYR03460.1]
  NQS37_08620 (PelF) [UYR00436.1]
GT5
  NQS37_24475 (GlgA) [UYR04189.1]
GT9
  NQS37_22230 (WaaC) [UYR05124.1]
  NQS37_16320 (WaaF) [UYR01828.1]
  NQS37_15750 (WaaC) [UYR01723.1]
GT19
  NQS37_12190 (LpxB) [UYR01078.1]
GT20
  NQS37_19455 (OtsA) [UYR04818.1]
GT28
  NQS37_06085 (MurG) [UYR02982.1]
GT30
  NQS37_15745 (WaaA) [UYR01722.1]
GT32
  NQS37_23695 [UYR04049.1]
GT51
  NQS37_05380 [UYR02852.1]
  NQS37_06430 (MtgA) [UYR03047.1]
GT83
  NQS37_22890 [UYR03895.1]
  NQS37_12695 [UYR01175.1]
GT104
  NQS37_14090 (EarP) [UYR01421.1]
GT119
  NQS37_02530 (RodA) [UYR02334.1]
  NQS37_06080 (FtsW) [UYR02981.1]
GT121
  NQS37_08935 [UYR00496.1]
GT130
  NQS37_12815 [UYR01198.1]
GTnc
  NQS37_23255 [UYR03964.1]
PL3
  NQS37_06435 [UYR03048.1]
PLnc
  NQS37_19965 [UYR04913.1]
CE4
  NQS37_09365 (PuuE) [UYR00572.1]
CE4+GH153
  NQS37_24245 (PgaB) [UYR05135.1]
CE8
  NQS37_17495 [UYR04464.1]
CE11
  NQS37_06120 (LpxC) [UYR02989.1]
CBM32
  NQS37_24280 [UYR04154.1]
CBM48+GH13
  NQS37_24495 (GlgX) [UYR04193.1]
  NQS37_24490 (GlgB) [UYR04192.1]
  NQS37_24500 (TreZ) [UYR04194.1]
CBM50
  NQS37_14055 [UYR01417.1]
  NQS37_02500 [UYR02328.1]
  NQS37_09225 (LysM) [UYR00551.1]
  NQS37_13295 [UYR01285.1]
CBM63
  NQS37_15115 [UYR01611.1]

Together, these records describe Ralstonia pseudosolanacearum Sw698.